# IgSF CAM signaling - Panthera pardus (leopard)
KEGG pathway ppad04517
Organism: Panthera pardus (leopard) (Eukaryotes > Animals > Mammals > Carnivora)
Projected from a reference pathway through KEGG orthologs, so not all of it need apply to this organism.

Interactions and regulation (reference wiring, genes placed by orthology)
* NRCAM binds NRCAM.
* NRCAM activates the complex of NRP2 + PLXNA2 group (PLXNA2, PLXNA1, PLXNA3, PLXNA4), ANK2/ANK3, EZR and KCNQ2/KCNQ3.
* ANK2/ANK3 binds SPTBN1 group (SPTBN1, SPTBN4, SPTBN5, SPTAN1, SPTBN2).
* EZR binds ACTB/ACTG1.
* F11R binds F11R.
* F11R activates AFDN, RAPGEF6/RAPGEF2, the complex of PARD3 + PARD6G/PARD6A/PARD6B + PRKCI and TJP1/TJP2.
* RAPGEF6/RAPGEF2 activates RAP1A/RAP1B/109259557 [RAP1B].
* AFDN activates RAP1A/RAP1B/109259557 [RAP1B].
* NFASC binds NRCAM.
* CNTN1/CNTN2 binds NRCAM.
* GLDN binds NRCAM.
* NTN1 binds DCC.
* DCC activates PTK2, NCK1, PAK1 and PLCG1/PLCG2.
* PTK2 activates FYN/SRC.
* FYN/SRC activates RHOA.
* PLCG1/PLCG2 activates D-myo-Inositol 1,4,5-trisphosphate.
* PAK1 activates CDC42 and RAC1.
* NCK1 activates CDC42 and RAC1.
* NTN1 binds the complex of UNC5D group (UNC5D, UNC5B, UNC5A, UNC5C) + DCC.
* The complex of UNC5D group + DCC activates PTPN11/109273906 [PTPN11].
* SRC activates the complex of UNC5D group + DCC by phosphorylation.
* PTK2 activates the complex of UNC5D group + DCC by phosphorylation.
* ITGA5 binds F11R.
* ITGAL/ITGB2 binds F11R.
* JAM2/JAM3 binds JAM2.
* JAM2 activates the complex of PARD3 + PARD6G/PARD6A/PARD6B + PRKCI and TJP1/TJP2.
* ITGA4/ITGB1 binds JAM2.
* JAM2/JAM3 binds JAM3.
* JAM3 activates the complex of PARD3 + PARD6G/PARD6A/PARD6B + PRKCI and TJP1/TJP2.
* CXADR binds JAM3.
* ITGAM/ITGB2 binds JAM3.
* L1CAM binds L1CAM.
* L1CAM activates KDR, FGFR1, the complex of NRP1 + PLXNA2 group, ANK2/ANK3, EZR and MAP2.
* MAP2 binds TUBA1B group (TUBA1B, TUBAL3, TUBA8, TUBB2B, TUBB2A, TUBB, TUBB1, TUBB4A, TUBB6, TUBB4B, 109249064 [TUBA], 109249287 [TUBA], 109253878 [TUBA], 109256498 [TUBA], 109258604 [TUBA], 109261661 [TUBA], 109265033 [TUBA], 109245713 [TUBB]).
* CNTN1/CNTN2 binds L1CAM.
* GLDN binds NFASC.
* NFASC activates ANK2/ANK3, EZR and SCN8A.
* SLIT1/SLIT2 binds ROBO1/ROBO2.
* ROBO1/ROBO2 activates SRGAP3/SRGAP2/SRGAP1 and ABL1.
* ROBO1/ROBO2 inhibits AKT3/AKT2/AKT1.
* ABL1 inhibits CTNNB1 by phosphorylation.
* CTNNB1 binds CDH2.
* SRGAP3/SRGAP2/SRGAP1 inhibits CDC42 and RHOA.
* AKT3/AKT2/AKT1 inhibits GSK3B by phosphorylation.
* GSK3B inhibits CTNNB1 by phosphorylation.
* ROBO3 activates ROBO1/ROBO2.
* ITGB2 binds JAM3.
* ITGA5 binds JAM3.
* IGSF5 binds IGSF5.
* IGSF5 activates MAGI1.
* JAML/JAM3 binds CXADR.
* CXADR activates TJP1, MPDZ, MAGI1 and RAPGEF6.
* MAGI1 activates RAP1A/RAP1B/109259557 [RAP1B].
* RAPGEF6 activates RAP1A/RAP1B/109259557 [RAP1B].
* CXADR binds CXADR.
* NRCAM binds NFASC.
* The complex of CNTNAP1 + CNTN1 binds NFASC.
* SLIT2 binds ROBO2.
* ROBO2 inhibits NCK1.
* ROBO2 activates SRGAP3/SRGAP2/SRGAP1.
* SRGAP3/SRGAP2/SRGAP1 inhibits the complex of MYH10 group (MYH10, MYH14, MYH9, MYH11) + MYL9 group (MYL9, MYL6B, MYL6, 109248585 [MYL12], 109248586 [MYL12]).
* NCK1 activates the complex of WASL group (WASL, 109246777 [WASL], 109253418 [WASL], 109268563 [WASL]) + PAK4 group (PAK4, PAK6, PAK1, PAK2, PAK3, PAK5).
* The complex of WASL group + PAK4 group activates ACTB/ACTG1.
* NPHS1 activates NCK1.
* ESAM binds ESAM.
* ESAM activates MAGI1.
* CLMP binds CLMP.
* CLMP activates TJP1.
* JAML binds JAML.
* CXADR binds JAML.
* CNTN1 binds CNTN1.
* CNTN1 activates EPB41L3/EPB41L2/EPB41L1 and FYN.
* EPB41L3/EPB41L2/EPB41L1 binds SPTAN1/SPTBN2.
* NFASC binds CNTN1.
* L1CAM binds CNTN1.
* NRCAM binds CNTN1.
* PTPRZ1 binds CNTN1.
* CNTN2 binds CNTN2.
* CNTN2 activates EPB41L3/EPB41L2/EPB41L1, KCNA1 group (KCNA1, KCNA2, KCNA4, 109276189 [KCNA6]) and LYN.
* CNTNAP1 activates CNTN1.
* SLIT2 binds the complex of ROBO1 + ROBO4.
* The complex of ROBO1 + ROBO4 activates UNC5D group, CDC42, PXN and GIT1.
* UNC5D group inhibits KDR.
* GIT1 inhibits ARF6.
* ARF6 activates RAC1.
* PXN inhibits ARF6.
* CDC42 activates BAIAP2.
* BAIAP2 indirectly activates ACTB/ACTG1.
* SLIT3 binds the complex of ROBO1 + ROBO4.
* ITGA4/ITGB1 binds JAML.
* PTPRD/PTPRF/PTPRS binds PTPRD/PTPRF/PTPRS.
* PTPRD/PTPRF/PTPRS activates PPFIA1 group (PPFIA1, PPFIA3, PPFIA4, PPFIA2), the complex of CASKIN2/CASKIN1 + CASK and TRIO.
* PPFIA1 group activates ERC1, RIMS1, GIT1 and GRIP2/GRIP1.
* TRIO activates RHOA and RAC1.
* LRFN5 binds PTPRD/PTPRF/PTPRS.
* LRRC4B binds PTPRD/PTPRF/PTPRS.
* LRRC4C binds PTPRF.
* NCAM2/NCAM1 binds CNTN2.
* L1CAM binds CNTN2.
* NRCAM binds CNTN2.
* APP binds CNTN2.
* PTPRZ1 binds CNTN2.
* CNTNAP2 activates CNTN2.
* NPHS1 binds NPHS1 and KIRREL3/KIRREL2/KIRREL1.
* KIRREL3/KIRREL2/KIRREL1 activates CD2AP, TJP1, NCK1/NCK2, the complex of PARD3 + PARD6G/PARD6A/PARD6B + PRKCI and CASK.
* NCK1/NCK2 indirectly activates WASL group.
* WASL group indirectly activates ARPC5L group (ARPC5L, ARPC5, ARPC4, ARPC3, ARPC1A, ARPC1B, ACTR3B, ACTR3, ACTR2, ARPC2).
* ARPC5L group activates ACTB/ACTG1.
* TJP1 indirectly activates MAGI1/MAGI2.
* MAGI1/MAGI2 activates ACTB/ACTG1.
* CD2AP indirectly activates NPHS2.
* NPHS2 activates TRPC6 and ACTB/ACTG1.
* NPHS1 activates CD2AP, TJP1, NCK1/NCK2 and the complex of PARD3 + PARD6G/PARD6A/PARD6B + PRKCI.
* KIRREL3/KIRREL2/KIRREL1 binds NPHS1 and KIRREL3/KIRREL2/KIRREL1.
* NTRK3 binds PTPRS.
* PTPRS activates CTNNB1 by dephosphorylation.
* CTNNB1 binds CDH1.
* SLITRK1 group (SLITRK1, SLITRK5, SLITRK6, SLITRK2) binds PTPRS.
* IL1RAPL1/IL1RAPL2 binds PTPRD.
* PTPRD activates MTSS2/MTSS1.
* IL1RAP binds PTPRD.
* NLGN2 group (NLGN2, NLGN4X, NLGN3, NLGN1) binds PTPRD.
* MPZ binds MPZ.
* MPZ activates 109269410 [PMP2], PMP22 and MBP.
* FGA/FGB/FGG binds ICAM1.
* ICAM1 indirectly activates PRKCA/PRKCB/PRKCG via Calcium cation.
* ICAM1 indirectly activates RHOA/RAC1.
* ICAM1 activates MSN/RDX/EZR and ACTN4/ACTN1.
* RHOA/RAC1 indirectly activates PTK2, BCAR1, PXN and MYLK4 group (MYLK4, MYLK, MYLK3, MYLK2).
* RHOA/RAC1 activates MSN/RDX/EZR and ACTN4/ACTN1.
* ACTN4/ACTN1 binds ACTB/ACTG1.
* MSN/RDX/EZR binds ACTB/ACTG1.
* PRKCA/PRKCB/PRKCG indirectly activates MAPK11 group (MAPK11, MAPK12, MAPK14, MAPK13), MAPK8/MAPK10/MAPK9 and MAPK1/MAPK3.
* ITGAM/ITGB2 binds ICAM1 and ICAM2.
* ICAM2 activates MSN/RDX/EZR and ACTN4/ACTN1.
* ITGAL/ITGB2 binds ICAM1, ICAM2 and ICAM3.
* ICAM3 activates MSN/RDX/EZR and ACTN4/ACTN1.
* SLITRK1/SLITRK3/SLITRK2 binds PTPRD.
* NECTIN3/NECTIN1/NECTIN4 binds NECTIN1.
* NECTIN1 activates AFDN.
* AFDN activates LMO7, SSX2IP, ACTN4/ACTN1, SORBS1, VCL and CDC42.
* SSX2IP activates ACTB/ACTG1.
* LMO7 activates ACTB/ACTG1.
* ACTN4/ACTN1 activates ACTB/ACTG1.
* CDC42 indirectly activates IQGAP1.
* RAP1A/RAP1B/109259557 [RAP1B] indirectly activates IQGAP1.
* SORBS1 activates ACTB/ACTG1.
* VCL activates ACTB/ACTG1.
* CD96 binds NECTIN1.
* NECTIN3/NECTIN2 binds NECTIN2.
* NECTIN2 activates AFDN.
* TIGIT binds NECTIN2.
* GD1b/D-Galactosyl-N-acetyl-D-galactosaminyl-(N-acetylneuraminyl)-D-galactosyl-D-glucosylceramide/N-Acetylneuraminyl-D-galactosyl-N-acetyl-D-galactosaminyl-(N-acetylneuraminyl)-D-galactosyl-D-glucosylceramide binds MAG.
* MAG activates TUBA1B group and DYNLL2/DYNLL1.
* CD209 binds ICAM2 and ICAM3.
* SLAMF1 binds SLAMF1.
* SLAMF1 activates SH2D1A, SH2D1B, PTPN6/PTPN11/109273906 [PTPN11], INPP5D and CSK.
* SH2D1A activates FYN/LCK.
* FYN/LCK activates PRKCQ and INPP5D by phosphorylation.
* INPP5D indirectly activates DOK1/DOK2.
* DOK1/DOK2 indirectly activates RASA1.
* SH2D1B activates FYN.
* FYN activates PLCG1/PLCG2 by phosphorylation.
* PLCG1/PLCG2 indirectly activates Calcium cation.
* PLCG1/PLCG2 indirectly activates MAPK1/MAPK3.
* CD244 binds CD48.
* CD48 activates SH2D1A, SH2D1B, PTPN6/PTPN11/109273906 [PTPN11], INPP5D and CSK.
* CD226 binds NECTIN2.
* NECTIN3 group (NECTIN3, PVR, NECTIN1, NECTIN2, NECTIN4) binds NECTIN3.
* NECTIN3 activates AFDN.
* TIGIT binds NECTIN3.
* NECTIN1/NECTIN4 binds NECTIN4.
* NECTIN4 activates AFDN.
* CADM4 group (CADM4, CADM1, CADM2, CADM3, NECTIN1) binds CADM3.
* CADM3 activates CASK, MPP3/PALS2 and EPB41L3/EPB41L2/EPB41L1.
* MPP3/PALS2 indirectly activates ACTB/ACTG1.
* CASK indirectly activates ACTB/ACTG1.
* EPB41L3/EPB41L2/EPB41L1 indirectly activates ACTB/ACTG1.
* CADM1 group (CADM1, CADM2, NECTIN3, CADM3) binds CADM1.
* CADM1 activates CASK, MPP3/PALS2 and EPB41L3/EPB41L2/EPB41L1.
* CD2 binds CD48.
* LY9 binds LY9.
* LY9 activates SH2D1A, SH2D1B, PTPN6/PTPN11/109273906 [PTPN11], INPP5D and CSK.
* CD48 binds CD244.
* CD244 activates SH2D1A, SH2D1B, PTPN6/PTPN11/109273906 [PTPN11], INPP5D and CSK.
* CD84 binds CD84.
* CD84 activates SH2D1A, SH2D1B, PTPN6/PTPN11/109273906 [PTPN11], INPP5D and CSK.
* SLAMF6 binds SLAMF6.
* SLAMF6 activates SH2D1A, SH2D1B, PTPN6/PTPN11/109273906 [PTPN11], INPP5D and CSK.
* SLAMF7 binds SLAMF7.
* SLAMF7 activates SH2D1A, SH2D1B, PTPN6/PTPN11/109273906 [PTPN11], INPP5D and CSK.
* CRTAM binds CADM1.
* PVR/NECTIN2 binds CD226.
* CD226 activates the complex of ITGAL/ITGB2 + FYN and GRB2.
* GRB2 activates LCP2.
* GRB2 indirectly activates PIK3R2 group (PIK3R2, PIK3R3, PIK3R1, PIK3CB, PIK3CD, PIK3CA).
* PIK3R2 group indirectly activates AKT3/AKT2/AKT1.
* AKT3/AKT2/AKT1 inhibits FOXO1 by phosphorylation.
* LCP2 indirectly activates VAV2/VAV1/VAV3.
* VAV2/VAV1/VAV3 indirectly activates PLCG1/PLCG2.
* CD80 binds CD28.
* CD28 activates PIK3R2 group and GRB2.
* PIK3R2 group indirectly activates PDPK1.
* PDPK1 indirectly activates AKT3/AKT2/AKT1.
* CD86 binds CD28.
* NECTIN3/PVR/NECTIN2 binds TIGIT.
* TIGIT activates GRB2.
* GRB2 activates INPP5D.
* INPP5D indirectly inhibits MAP2K1/MAP2K2, PIK3R2 group and TRAF6.
* PVR/NECTIN1 binds CD96.
* CD96 activates GRB2.

Genes
* MYLK4 (109249481): myosin light chain kinase family member 4 isoform X1 [K00907; EC 2.7.11.18]
* MYLK (109266499): myosin light chain kinase, smooth muscle isoform X1 [K00907; EC 2.7.11.18]
* MYLK3 (109270987): myosin light chain kinase 3 isoform X1 [K00907; EC 2.7.11.18]
* MYLK2 (109272590): myosin light chain kinase 2, skeletal/cardiac muscle [K00907; EC 2.7.11.18]
* PIK3CB (109259912): phosphatidylinositol 4,5-bisphosphate 3-kinase catalytic subunit beta isoform [K00922; EC 2.7.1.153]
* PIK3CD (109274075): phosphatidylinositol 4,5-bisphosphate 3-kinase catalytic subunit delta isoform isoform X1 [K00922; EC 2.7.1.153]
* PIK3CA (109275159): phosphatidylinositol 4,5-bisphosphate 3-kinase catalytic subunit alpha isoform [K00922; EC 2.7.1.153]
* PLCG1 (109272437): 1-phosphatidylinositol 4,5-bisphosphate phosphodiesterase gamma-1 isoform X1 [K01116; EC 3.1.4.11]
* CTNNB1 (109248805): catenin beta-1 [K02105]
* PIK3R2 (109247606): phosphatidylinositol 3-kinase regulatory subunit beta [K02649]
* PIK3R3 (109266953): phosphatidylinositol 3-kinase regulatory subunit gamma [K02649]
* PIK3R1 (109275060): phosphatidylinositol 3-kinase regulatory subunit alpha isoform X1 [K02649]
* PRKCA (109277056): protein kinase C alpha type isoform X1 [K02677; EC 2.7.11.13]
* GSK3B (109266441): glycogen synthase kinase-3 beta isoform X1 [K03083; EC 2.7.11.26]
* INPP5D (109264887): phosphatidylinositol 3,4,5-trisphosphate 5-phosphatase 1 isoform X1 [K03084; EC 3.1.3.86]
* TRAF6 (109279193): TNF receptor-associated factor 6 [K03175; EC 2.3.2.27]
* FGA (109262500): fibrinogen alpha chain [K03903]
* FGB (109262501): fibrinogen beta chain [K03904]
* FGG (109262499): fibrinogen gamma chain isoform X1 [K03905]
* PARD3 (109276301): partitioning defective 3 homolog isoform X1 [K04237]
* RASA1 (109274891): Ras GTPase-activating protein 1 [K04352]
* RAP1A (109272045): ras-related protein Rap-1A isoform X1 [K04353]
* FGFR1 (109262303): fibroblast growth factor receptor 1 isoform X1 [K04362; EC 2.7.10.1]
* GRB2 (109276940): growth factor receptor-bound protein 2 [K04364]
* MAP2K1 (109262816): dual specificity mitogen-activated protein kinase kinase 1 isoform X1 [K04368; EC 2.7.12.2]
* MAP2K2 (109255967): dual specificity mitogen-activated protein kinase kinase 2 isoform X1 [K04369; EC 2.7.12.2]
* MAPK1 (109259699): mitogen-activated protein kinase 1 [K04371; EC 2.7.11.24]
* MAPK3 (109261343): mitogen-activated protein kinase 3 [K04371; EC 2.7.11.24]
* RAC1 (109251192): ras-related C3 botulinum toxin substrate 1 isoform X1 [K04392]
* CDC42 (109274276): cell division control protein 42 homolog [K04393]
* PAK1 (109267249): serine/threonine-protein kinase PAK 1 [K04409; EC 2.7.11.1]
* PAK2 (109266552): serine/threonine-protein kinase PAK 2 [K04410; EC 2.7.11.1]
* MAPK8 (109264550): mitogen-activated protein kinase 8 isoform X1 [K04440; EC 2.7.11.24]
* MAPK10 (109276314): mitogen-activated protein kinase 10 isoform X1 [K04440; EC 2.7.11.24]
* MAPK9 (109278973): mitogen-activated protein kinase 9 isoform X1 [K04440; EC 2.7.11.24]
* MAPK11 (109265257): LOW QUALITY PROTEIN: mitogen-activated protein kinase 11 [K04441; EC 2.7.11.24]
* MAPK12 (109265767): mitogen-activated protein kinase 12 isoform X1 [K04441; EC 2.7.11.24]
* MAPK14 (109271512): mitogen-activated protein kinase 14 isoform X1 [K04441; EC 2.7.11.24]
* MAPK13 (109271515): mitogen-activated protein kinase 13 isoform X1 [K04441; EC 2.7.11.24]
* AKT3 (109251379): RAC-gamma serine/threonine-protein kinase isoform X1 [K04456; EC 2.7.11.1]
* AKT2 (109256570): RAC-beta serine/threonine-protein kinase [K04456; EC 2.7.11.1]
* AKT1 (109257810): RAC-alpha serine/threonine-protein kinase isoform X1 [K04456; EC 2.7.11.1]
* RHOA (109247805): transforming protein RhoA [K04513]
* APP (109277861): amyloid beta A4 protein isoform X1 [K04520]
* IL1RAP (109275315): interleukin 1 receptor accessory protein [K04723]
* SCN8A (109249127): voltage-gated sodium channel type VIII alpha [K04840]
* KCNA1 (109276188): potassium voltage-gated channel Shaker-related subfamily A member 1 [K04874]
* KCNA2 (109272024): potassium voltage-gated channel Shaker-related subfamily A member 2 [K04875]
* KCNA4 (109271289): potassium voltage-gated channel Shaker-related subfamily A member 4 [K04877]
* 109276189: potassium voltage-gated channel subfamily A member 6 [K04879]
* KCNQ2 (109253348): potassium voltage-gated channel KQT-like subfamily member 2 [K04927]
* KCNQ3 (109273037): potassium voltage-gated channel KQT-like subfamily member 3 [K04928]
* TRPC6 (109257529): transient receptor potential cation channel subfamily C member 6 [K04969]
* KDR (109278955): vascular endothelial growth factor receptor 2 [K05098; EC 2.7.10.1]
* NTRK3 (109273406): NT-3 growth factor receptor isoform X1 [K05101; EC 2.7.10.1]
* IL1RAPL1 (109249371): interleukin-1 receptor accessory protein-like 1 [K05170]
* IL1RAPL2 (109256446): X-linked interleukin-1 receptor accessory protein-like 2 [K05170]
* CD80 (109266433): T-lymphocyte activation antigen CD80 isoform X1 [K05412]
* CD86 (109266469): T-lymphocyte activation antigen CD86 isoform X1 [K05413]
* BAIAP2 (109276796): brain-specific angiogenesis inhibitor 1-associated protein 2 isoform X1 [K05627]
* MAGI2 (109268159): membrane-associated guanylate kinase, WW and PDZ domain-containing protein 2 isoform X1 [K05629]
* MAGI1 (109279049): membrane-associated guanylate kinase, WW and PDZ domain-containing protein 1 isoform X1 [K05631]
* CDH1 (109270716): cadherin-1 [K05689]
* ACTB (109251167): actin, cytoplasmic 1 [K05692]
* ACTG1 (109276785): actin, cytoplasmic 2 [K05692]
* PTPRF (109254790): receptor-type tyrosine-protein phosphatase F [K05695; EC 3.1.3.48]
* PTPN6 (109276095): tyrosine-protein phosphatase non-receptor type 6 [K05697; EC 3.1.3.48]
* ACTN4 (109256593): alpha-actinin-4 isoform X1 [K05699]
* ACTN1 (109268265): alpha-actinin-1 isoform X1 [K05699]
* VCL (109264429): vinculin isoform X1 [K05700]
* TJP1 (109273325): tight junction protein 1 [K05701]
* AFDN (109245430): afadin isoform X1 [K05702]
* FYN (109263555): tyrosine-protein kinase Fyn isoform X1 [K05703; EC 2.7.10.2]
* SRC (109272472): proto-oncogene tyrosine-protein kinase Src isoform X1 [K05704; EC 2.7.10.2]
* ITGAL (109259024): integrin alpha-L isoform X1 [K05718]
* ITGB1 (109276308): integrin beta-1 isoform X1 [K05719]
* PTK2 (109273067): focal adhesion kinase 1 isoform X1 [K05725; EC 2.7.10.2]
* BCAR1 (109245694): breast cancer anti-estrogen resistance protein 1 isoform X1 [K05726]
* CSK (109262686): tyrosine-protein kinase CSK [K05728; EC 2.7.10.4]
* VAV2 (109258267): guanine nucleotide exchange factor VAV2 isoform X1 [K05730]
* VAV1 (109261030): proto-oncogene vav isoform X1 [K05730]
* VAV3 (109271959): guanine nucleotide exchange factor VAV3 isoform X1 [K05730]
* PAK3 (109253672): serine/threonine-protein kinase PAK 3 isoform X1 [K05733; EC 2.7.11.1]
* PAK4 (109256627): serine/threonine-protein kinase PAK 4 [K05734; EC 2.7.11.1]
* PAK6 (109263168): serine/threonine-protein kinase PAK 6 isoform X1 [K05735; EC 2.7.11.1]
* PAK5 (109274718): serine/threonine-protein kinase PAK 5 isoform X1 [K05736; EC 2.7.11.1]
* GIT1 (109255204): ARF GTPase-activating protein GIT1 isoform X1 [K05737]
* ARPC5L (109250175): actin-related protein 2/3 complex subunit 5-like protein [K05754]
* ARPC5 (109253886): actin-related protein 2/3 complex subunit 5 [K05754]
* ARPC4 (109254390): actin-related protein 2/3 complex subunit 4 [K05755]
* ARPC3 (109277667): actin-related protein 2/3 complex subunit 3 isoform X1 [K05756]
* ARPC1A (109251231): actin-related protein 2/3 complex subunit 1A [K05757]
* ARPC1B (109251233): actin-related protein 2/3 complex subunit 1B [K05757]
* ARPC2 (109265076): actin-related protein 2/3 complex subunit 2 [K05758]
* PXN (109277539): paxillin isoform X1 [K05760]
* RDX (109278687): radixin isoform X1 [K05762]
* MSN (109260871): moesin [K05763]
* LYN (109250302): tyrosine-protein kinase Lyn isoform X1 [K05854; EC 2.7.10.2]
* LCK (109255318): tyrosine-protein kinase Lck isoform X1 [K05856; EC 2.7.10.2]
* PLCG2 (109245637): 1-phosphatidylinositol 4,5-bisphosphate phosphodiesterase gamma-2 [K05859; EC 3.1.4.11]
* PRKCI (109262118): protein kinase C iota type isoform X1 [K06069; EC 2.7.11.13]
* NECTIN1 (109278514): poliovirus receptor-related protein 1 [K06081]
* LMO7 (109264216): LIM domain only protein 7 isoform X1 [K06084]
* SSX2IP (109246179): synovial sarcoma, X breakpoint 2 interacting protein [K06085]
* SORBS1 (109264686): sorbin and SH3 domain-containing protein 1 isoform X1 [K06086]
* F11R (109257277): junctional adhesion molecule 1 [K06089]
* PARD6G (109251732): partitioning defective 6 homolog gamma [K06093]
* PARD6A (109270759): partitioning defective 6 homolog alpha isoform X1 [K06093]
* PARD6B (109272278): partitioning defective 6 homolog beta [K06093]
* MPDZ (109247098): multiple PDZ domain protein [K06095]
* TJP2 (109275434): tight junction protein 2 [K06098]
* CASK (109248037): peripheral plasma membrane protein CASK isoform X1 [K06103; EC 2.7.11.1]
* SPTAN1 (109250065): spectrin alpha chain, non-erythrocytic 1 isoform X1 [K06114]
* SPTBN1 (109250742): spectrin beta, non-erythrocytic 1/4/5 [K06115]
* SPTBN4 (109256584): spectrin beta, non-erythrocytic 1/4/5 [K06115]
* SPTBN5 (109262591): spectrin beta, non-erythrocytic 1/4/5 [K06115]
* PDPK1 (109278175): 3-phosphoinositide-dependent protein kinase 1 isoform X1 [K06276; EC 2.7.11.1]
* CD2 (109272135): T-cell surface antigen CD2 [K06449]
* ITGAM (109259037): integrin alpha-M isoform X1 [K06461]
* ITGB2 (109258109): integrin beta-2 [K06464]
* CD28 (109265193): T-cell-specific surface glycoprotein CD28 [K06470]
* CD48 (109257309): CD48 antigen [K06479]
* ITGA4 (109273952): integrin alpha-4 isoform X1 [K06483]
* ITGA5 (109249251): integrin alpha-5 [K06484]
* ICAM3 (109254114): intercellular adhesion molecule 3 [K06486]
* ICAM1 (109254118): intercellular adhesion molecule 1 isoform X1 [K06490]
* NCAM2 (109277850): neural cell adhesion molecule 2 [K06491]
* NCAM1 (109278640): neural cell adhesion molecule 1 isoform X1 [K06491]
* CD84 (109257311): CD84 antigen [K06511]
* CD96 (109266368): CD96 antigen [K06517]
* ICAM2 (109277088): intercellular adhesion molecule 2 [K06523]
* NECTIN2 (109252897): poliovirus receptor-related protein 2 [K06531]
* SLAMF1 (109257300): signaling lymphocytic activation molecule family member 1 [K06536]
* PVR (109258027): poliovirus receptor [K06539]
* L1CAM (109259863): neural cell adhesion molecule L1 isoform X1 [K06550]
* CD209 (109254195): CD209 antigen [K06563]
* CD226 (109256868): CD226 antigen [K06567]
* LY9 (109257271): lymphocyte antigen 9 [K06570]
* CD244 (109257272): natural killer cell receptor 2B4 [K06582]
* NECTIN3 (109266366): poliovirus receptor-related protein 3 [K06592]
* NECTIN4 (109257259): poliovirus receptor-related 4 [K06593]
* ABL1 (109250012): tyrosine-protein kinase ABL1 [K06619; EC 2.7.10.2]
* NRP1 (109276303): neuropilin-1 isoform X1 [K06724]
* SLAMF7 (109257312): SLAM family member 7 [K06733]
* JAM2 (109277855): junctional adhesion molecule 2 [K06735]
* CDH2 (109276456): cadherin 2, type 1, N-cadherin [K06736]
* ROBO1 (109277820): roundabout, axon guidance receptor 1 [K06753]
* ROBO2 (109277822): roundabout, axon guidance receptor 2 [K06754]
* ROBO3 (109257416): roundabout, axon guidance receptor 3 [K06755]
* NRCAM (109268052): neuronal cell adhesion molecule [K06756]
* NFASC (109257061): neurofascin [K06757]
* CNTN1 (109268831): contactin 1 [K06759]
* CNTN2 (109257147): contactin 2 [K06760]
* DCC (109275705): deleted in colorectal carcinoma [K06765]
* MPZ (109257308): LOW QUALITY PROTEIN: myelin protein P0 [K06770]
* MAG (109251435): myelin-associated glycoprotein isoform X1 [K06771]
* PTPRD (109247103): receptor-type tyrosine-protein phosphatase delta [K06777; EC 3.1.3.48]
* PTPRS (109255856): receptor-type tyrosine-protein phosphatase S [K06778; EC 3.1.3.48]
* CADM3 (109257231): cell adhesion molecule 3 [K06780]
* CADM1 (109278614): cell adhesion molecule 1 [K06781]
* CADM2 (109254316): cell adhesion molecule 2 [K06782]
* CADM4 (109257979): cell adhesion molecule 4 [K06783]
* ROBO4 (109257403): roundabout, axon guidance receptor 4 [K06784]
* JAM3 (109250402): junctional adhesion molecule 3 [K06785]
* IGSF5 (109249801): junctional adhesion molecule 4 [K06786]
* ESAM (109257391): endothelial cell adhesion molecule [K06787]
* CXADR (109277842): coxsackievirus and adenovirus receptor [K06788]
* CLMP (109257330): adipocyte-specific adhesion molecule [K06789]
* NRP2 (109265181): neuropilin-2 isoform X1 [K06819]
* PLXNA2 (109255193): plexin A [K06820]
* PLXNA1 (109256051): plexin A [K06820]
* PLXNA3 (109261157): plexin A [K06820]
* PLXNA4 (109269015): plexin A [K06820]
* SLIT1 (109272704): slit homolog 1 protein isoform X1 [K06838]
* SLIT2 (109269607): slit homolog 2 protein isoform X1 [K06839]
* NTN1 (109245880): netrin-1 [K06843]
* SLIT3 (109267466): slit homolog 3 protein [K06850]
* FOXO1 (109266009): forkhead box protein O1 [K07201]
* 109273906: tyrosine-protein phosphatase non-receptor type 11 [K07293; EC 3.1.3.48]
* PTPN11 (109277629): tyrosine-protein phosphatase non-receptor type 11 [K07293; EC 3.1.3.48]
* LCP2 (109267478): lymphocyte cytosolic protein 2 isoform X1 [K07361]
* NCK1 (109259671): NCK adaptor protein 1 [K07365]
* TUBA1B (109249063): tubulin alpha-1B chain [K07374]
* 109249064: tubulin alpha [K07374]
* 109249287: tubulin alpha [K07374]
* 109253878: tubulin alpha [K07374]
* 109256498: tubulin alpha [K07374]
* 109258604: tubulin alpha [K07374]
* 109261661: tubulin alpha [K07374]
* 109265033: tubulin alpha [K07374]
* TUBAL3 (109273788): tubulin alpha chain-like 3 [K07374]
* TUBA8 (109276285): tubulin alpha-8 chain [K07374]
* 109245713: tubulin beta [K07375]
* TUBB2B (109249460): tubulin beta [K07375]
* TUBB2A (109249462): tubulin beta [K07375]
* TUBB (109249509): tubulin beta [K07375]
* TUBB1 (109253460): tubulin beta [K07375]
* TUBB4A (109255958): tubulin beta [K07375]
* TUBB6 (109257628): tubulin beta [K07375]
* TUBB4B (109260248): tubulin beta [K07375]
* NLGN2 (109246091): neuroligin-2 [K07378]
* NLGN4X (109248260): neuroligin-4, X-linked isoform X1 [K07378]
* NLGN3 (109254612): neuroligin-3 isoform X1 [K07378]
* NLGN1 (109275144): neuroligin-1 isoform X1 [K07378]
* CNTNAP1 (109258534): contactin associated protein 1 [K07379]
* CNTNAP2 (109268887): contactin associated protein-like 2 [K07380]
* UNC5D (109262332): netrin receptor unc-5 [K07521]
* UNC5B (109264375): netrin receptor unc-5 [K07521]
* UNC5A (109267564): netrin receptor unc-5 [K07521]
* UNC5C (109275631): netrin receptor unc-5 [K07521]
* LRRC4C (109279197): netrin-G1 ligand [K07523]
* SRGAP3 (109254401): SLIT-ROBO Rho GTPase-activating protein 3 isoform X1 [K07526]
* SRGAP2 (109257595): SLIT-ROBO Rho GTPase-activating protein 2 isoform X1 [K07526]
* SRGAP1 (109270422): SLIT-ROBO Rho GTPase-activating protein 1 isoform X1 [K07526]
* 109259557: Ras-related protein Rap-1B [K07836]
* RAP1B (109270479): ras-related protein Rap-1b [K07836]
* ARF6 (109268511): ADP-ribosylation factor 6 [K07941]
* SH2D1B (109276659): SH2 domain-containing protein 1B [K07989]
* SH2D1A (109260134): SH2 domain-containing protein 1A [K07990]
* EZR (109245373): ezrin isoform X1 [K08007]
* RAPGEF2 (109262464): Rap guanine nucleotide exchange factor 2 [K08018]
* RAPGEF6 (109250902): Rap guanine nucleotide exchange factor 6 [K08020]
* PTPRZ1 (109268905): receptor-type tyrosine-protein phosphatase zeta [K08114; EC 3.1.3.48]
* TRIO (109267786): triple functional domain protein [K08810; EC 2.7.11.1]
* ANK2 (109248339): ankyrin-2 [K09255]
* ANK3 (109264292): ankyrin-3 [K09259]
* MYH10 (109245884): myosin-10 isoform X1 [K10352]
* MYH14 (109253020): LOW QUALITY PROTEIN: myosin-14 [K10352]
* MYH9 (109265504): myosin-9 isoform X1 [K10352]
* MYH11 (109278371): myosin-11 isoform X1 [K10352]
* DYNLL2 (109247209): dynein light chain LC8-type [K10418]
* DYNLL1 (109277533): dynein light chain LC8-type [K10418]
* MAP2 (109265136): microtubule-associated protein 2 [K10430]
* MYL6B (109270320): myosin light chain 6 [K12751]
* MYL6 (109270321): myosin light chain 6 [K12751]
* MYL9 (109272490): myosin regulatory light polypeptide 9 isoform X1 [K12755]
* 109248585: myosin regulatory light chain 12 [K12757]
* 109248586: myosin regulatory light chain 12 [K12757]
* CD2AP (109271715): CD2-associated protein [K13738]
* DOK1 (109263312): docking protein 1 [K14752]
* RIMS1 (109248217): regulating synaptic membrane exocytosis protein 1 isoform X1 [K15291]
* ERC1 (109276241): ELKS/Rab6-interacting/CAST family member 1 isoform X1 [K16072]
* TIGIT (109266420): T-cell immunoreceptor with Ig and ITIM domains [K16350]
* LRFN5 (109253287): leucine-rich repeat and fibronectin type-III domain-containing protein 5 [K16358]
* LRRC4B (109252863): netrin-G3 ligand [K16360]
* CRTAM (109278483): cytotoxic and regulatory T-cell molecule [K16361]
* GLDN (109262988): gliomedin [K16364]
* IQGAP1 (109273484): ras GTPase-activating-like protein IQGAP1 [K16848]
* SLAMF6 (109257299): SLAM family member 6 [K16852]
* ACTR2 (109260054): actin-related protein 2 isoform X1 [K17260]
* MBP (109251756): myelin basic protein [K17269]
* PRKCQ (109273758): protein kinase C theta type isoform X1 [K18052; EC 2.7.11.13]
* NPHS2 (109253526): podocin [K18268]
* ACTR3B (109252409): actin-related protein 3B isoform X1 [K18584]
* ACTR3 (109269943): actin-related protein 3 [K18584]
* PMP22 (109245835): peripheral myelin protein 22 [K19289]
* PRKCB (109255537): protein kinase C beta type isoform X1 [K19662; EC 2.7.11.13]
* PRKCG (109259277): protein kinase C gamma type isoform X1 [K19663; EC 2.7.11.13]
* NCK2 (109254532): NCK adaptor protein 2 [K19862]
* MTSS2 (109270648): MTSS1-like protein isoform X1 [K20128]
* MTSS1 (109273161): metastasis suppressor protein 1 isoform X1 [K20128]
* DOK2 (109277370): docking protein 2 [K20234]
* GRIP2 (109257499): glutamate receptor-interacting protein 2 isoform X1 [K20251]
* GRIP1 (109270458): glutamate receptor-interacting protein 1 isoform X1 [K20251]
* CASKIN2 (109276933): caskin-2 isoform X1 [K21952]
* CASKIN1 (109278429): caskin-1 [K21952]
* 109246777: vegetative cell wall protein gp1-like [K23612]
* 109253418: basic proline-rich protein-like [K23612]
* 109268563: uncharacterized protein LOC109268563 [K23612]
* WASL (109268919): neural Wiskott-Aldrich syndrome protein [K23612]
* SPTBN2 (109246814): spectrin beta, non-erythrocytic 2 [K23932]
* EPB41L3 (109248600): band 4.1-like protein 1/2/3 [K23961]
* EPB41L2 (109249933): band 4.1-like protein 1/2/3 [K23961]
* EPB41L1 (109272497): band 4.1-like protein 1/2/3 [K23961]
* MPP3 (109258151): MAGUK p55 subfamily member 3 [K24049]
* NPHS1 (109251504): nephrin [K24496]
* 109269410: myelin P2 protein [K24977]
* SLITRK1 (109264180): SLIT and NTRK-like protein 1 [K25832]
* SLITRK2 (109250492): SLIT and NTRK-like protein 2 [K25833]
* SLITRK3 (109262084): SLIT and NTRK-like protein 3 [K25834]
* SLITRK5 (109264177): SLIT and NTRK-like protein 5 [K25836]
* SLITRK6 (109264179): SLIT and NTRK-like protein 6 [K25837]
* KIRREL3 (109250355): Kirrel/Neph family protein [K25874]
* KIRREL2 (109251417): Kirrel/Neph family protein [K25874]
* KIRREL1 (109260387): Kirrel/Neph family protein [K25874]
* PPFIA1 (109246909): liprin-alpha-1 isoform X1 [K26226]
* PPFIA3 (109253080): liprin-alpha-3 [K26226]
* PPFIA4 (109256568): liprin-alpha-4 [K26226]
* PPFIA2 (109270561): liprin-alpha-2 isoform X1 [K26226]
* JAML (109278566): junctional adhesion molecule-like [K28137]
* PALS2 (109263841): MAGUK p55 subfamily member 6 [K28619]
